# Valine, leucine and isoleucine biosynthesis - Tenacibaculum maritimum
KEGG pathway tmar00290
Organism: Tenacibaculum maritimum (Prokaryotes > Bacteria > Bacteroidota > Tenacibaculum)
Genes are placed on KEGG's reference pathway by orthology. The organism may not use every step.
Class: Metabolism > Amino acid metabolism

Valine/isoleucine biosynthesis, pyruvate => valine / 2-oxobutanoate => isoleucine (module M00019, complete in this genome)
1) Pyruvate => (S)-2-Acetolactate. (S)-2-Acetolactate + CO2 <=> 2 Pyruvate (R00226, EC 2.2.1.6). Catalysed by acetolactate synthase I/II/III large subunit: ilvI (MARIT_1428); acetolactate synthase I/III small subunit: ilvH (MARIT_1429).
2) (S)-2-Acetolactate <=> 3-Hydroxy-3-methyl-2-oxobutanoic acid (R05071, EC 1.1.1.86). Catalysed by ketol-acid reductoisomerase: ilvC (MARIT_1430).
3) 3-Hydroxy-3-methyl-2-oxobutanoic acid <=> (R)-2,3-Dihydroxy-3-methylbutanoate. (R)-2,3-Dihydroxy-3-methylbutanoate + NADP+ <=> 3-Hydroxy-3-methyl-2-oxobutanoic acid + NADPH + H+ (R04440, EC 1.1.1.86). Catalysed by ketol-acid reductoisomerase: ilvC.
- Alternative to steps 2-3: (S)-2-Acetolactate => (R)-2,3-Dihydroxy-3-methylbutanoate. (R)-2,3-Dihydroxy-3-methylbutanoate + NADP+ <=> (S)-2-Acetolactate + NADPH + H+ (R04439, EC 1.1.1.86). Catalysed by ketol-acid reductoisomerase: ilvC.
4) (R)-2,3-Dihydroxy-3-methylbutanoate => 3-Methyl-2-oxobutanoic acid. (R)-2,3-Dihydroxy-3-methylbutanoate <=> 3-Methyl-2-oxobutanoic acid + H2O (R04441, EC 4.2.1.9). Catalysed by dihydroxy-acid dehydratase: ilvD (MARIT_1427).
5) 3-Methyl-2-oxobutanoic acid => L-Valine. L-Valine + 2-Oxoglutarate <=> 3-Methyl-2-oxobutanoic acid + L-Glutamate (R01214, EC 2.6.1.42). Catalysed by branched-chain amino acid aminotransferase: ilvE (MARIT_0632), MARIT_1303.
6) New starting compound: 2-Oxobutanoate => (S)-2-Aceto-2-hydroxybutanoate. Pyruvate + 2-Oxobutanoate <=> (S)-2-Aceto-2-hydroxybutanoate + CO2 (R08648, EC 2.2.1.6). Catalysed by acetolactate synthase I/II/III large subunit: ilvI; acetolactate synthase I/III small subunit: ilvH.
7) (S)-2-Aceto-2-hydroxybutanoate <=> (R)-3-Hydroxy-3-methyl-2-oxopentanoate (R05069, EC 1.1.1.86). Catalysed by ketol-acid reductoisomerase: ilvC.
8) (R)-3-Hydroxy-3-methyl-2-oxopentanoate <=> (R)-2,3-Dihydroxy-3-methylpentanoate. (R)-2,3-Dihydroxy-3-methylpentanoate + NADP+ <=> (R)-3-Hydroxy-3-methyl-2-oxopentanoate + NADPH + H+ (R05068, EC 1.1.1.86). Catalysed by ketol-acid reductoisomerase: ilvC.
9) (R)-2,3-Dihydroxy-3-methylpentanoate => (S)-3-Methyl-2-oxopentanoic acid. (R)-2,3-Dihydroxy-3-methylpentanoate <=> (S)-3-Methyl-2-oxopentanoic acid + H2O (R05070, EC 4.2.1.9). Catalysed by dihydroxy-acid dehydratase: ilvD.
10) (S)-3-Methyl-2-oxopentanoic acid => L-Isoleucine. L-Isoleucine + 2-Oxoglutarate <=> (S)-3-Methyl-2-oxopentanoic acid + L-Glutamate (R02199, EC 2.6.1.42). Catalysed by branched-chain amino acid aminotransferase: ilvE, MARIT_1303.

Leucine biosynthesis, 2-oxoisovalerate => 2-oxoisocaproate (module M00432, complete in this genome)
1) 3-Methyl-2-oxobutanoic acid + Acetyl-CoA => alpha-Isopropylmalate. alpha-Isopropylmalate + CoA <=> Acetyl-CoA + 3-Methyl-2-oxobutanoic acid + H2O (R01213, EC 2.3.3.13). Catalysed by 2-isopropylmalate synthase: leuA (MARIT_1919).
2) alpha-Isopropylmalate <=> (2R,3S)-3-Isopropylmalate. alpha-Isopropylmalate <=> 2-Isopropylmaleate + H2O (R03968, EC 4.2.1.33). Catalysed by 3-isopropylmalate/(R)-2-methylmalate dehydratase large subunit: leuC (MARIT_1918); 3-isopropylmalate/(R)-2-methylmalate dehydratase small subunit: leuD (MARIT_1917). Then: (2R,3S)-3-Isopropylmalate <=> 2-Isopropylmaleate + H2O (R04001, EC 4.2.1.33). Catalysed by 3-isopropylmalate/(R)-2-methylmalate dehydratase large subunit: leuC; 3-isopropylmalate/(R)-2-methylmalate dehydratase small subunit: leuD.
3) (2R,3S)-3-Isopropylmalate => 4-Methyl-2-oxopentanoate. (2R,3S)-3-Isopropylmalate + NAD+ <=> (2S)-2-Isopropyl-3-oxosuccinate + NADH + H+ (R04426, EC 1.1.1.85). Catalysed by 3-isopropylmalate dehydrogenase: leuB (MARIT_1916). Then: 4-Methyl-2-oxopentanoate + CO2 <=> (2S)-2-Isopropyl-3-oxosuccinate (R01652). Non-enzymatic.

Isoleucine biosynthesis, pyruvate => 2-oxobutanoate (module M00535, partly present)
1) Pyruvate => (R)-2-Methylmalate. Reaction R07399. No gene is listed for this step.
2) (R)-2-Methylmalate => 2-Methylmaleate. (R)-2-Methylmalate <=> 2-Methylmaleate + H2O (R03896, EC 4.2.1.35). Catalysed by 3-isopropylmalate/(R)-2-methylmalate dehydratase large subunit: leuC; 3-isopropylmalate/(R)-2-methylmalate dehydratase small subunit: leuD.
3) 2-Methylmaleate => D-erythro-3-Methylmalate. 2-Methylmaleate + H2O <=> D-erythro-3-Methylmalate (R03898, EC 4.2.1.35). Catalysed by 3-isopropylmalate/(R)-2-methylmalate dehydratase large subunit: leuC; 3-isopropylmalate/(R)-2-methylmalate dehydratase small subunit: leuD.
4) D-erythro-3-Methylmalate => 2-Oxobutanoate. 2-Oxobutanoate + CO2 + NADH + H+ <=> D-erythro-3-Methylmalate + NAD+ (R00994, EC 1.1.1.85). Catalysed by 3-isopropylmalate dehydrogenase: leuB.

Further reactions
- L-Threonine => 2-Oxobutanoate. L-Threonine <=> 2-Oxobutanoate + Ammonia (R00996, EC 4.3.1.19). Catalysed by threonine dehydratase: ilvA (MARIT_1431).
- 3-Methyl-2-oxobutanoic acid => L-Valine. L-Valine + H2O + NAD+ <=> 3-Methyl-2-oxobutanoic acid + Ammonia + NADH + H+ (R01434, EC 1.4.1.9). Catalysed by leucine dehydrogenase: ldh (MARIT_2279).
- (S)-3-Methyl-2-oxopentanoic acid => L-Isoleucine. L-Isoleucine + NAD+ + H2O <=> (S)-3-Methyl-2-oxopentanoic acid + Ammonia + NADH + H+ (R02196, EC 1.4.1.9). Catalysed by leucine dehydrogenase: ldh.
- L-Leucine <=> 4-Methyl-2-oxopentanoate. L-Leucine + H2O + NAD+ <=> 4-Methyl-2-oxopentanoate + Ammonia + NADH + H+ (R01088, EC 1.4.1.9). Catalysed by leucine dehydrogenase: ldh.
- L-Leucine <=> 4-Methyl-2-oxopentanoate. L-Leucine + 2-Oxoglutarate <=> 4-Methyl-2-oxopentanoate + L-Glutamate (R01090, EC 2.6.1.42). Catalysed by branched-chain amino acid aminotransferase: ilvE, MARIT_1303.

Modules complete in this genome
- Valine/isoleucine biosynthesis, pyruvate => valine / 2-oxobutanoate => isoleucine (M00019)
- Isoleucine biosynthesis, threonine => 2-oxobutanoate => isoleucine (M00570)
- Leucine biosynthesis, 2-oxoisovalerate => 2-oxoisocaproate (M00432)
